Pathway: Biotin metabolism - Lachnoclostridium phytofermentans
KEGG pathway cpy00780
Organism: Lachnoclostridium phytofermentans (Prokaryotes > Bacteria > Clostridia > Lachnoclostridium)
Genes are placed on KEGG's reference pathway by orthology. The organism may not use every step.
Class: Metabolism > Metabolism of cofactors and vitamins

## Pimeloyl-ACP biosynthesis, BioC-BioH pathway, malonyl-ACP => pimeloyl-ACP (module M00572, partly present)
1) Malonyl-[acyl-carrier protein] => Malonyl-[acp] methyl ester. Reaction R09543. No gene is listed for this step.
2) Malonyl-[acp] methyl ester => 3-Ketoglutaryl-[acp] methyl ester. Malonyl-[acp] methyl ester + Malonyl-[acyl-carrier protein] <=> 3-Ketoglutaryl-[acp] methyl ester + CO2 + Acyl-carrier protein (R10115, EC 2.3.1.179). Catalysed by 3-oxoacyl-[acyl-carrier-protein] synthase II: Cphy_0518.
3) 3-Ketoglutaryl-[acp] methyl ester => 3-Hydroxyglutaryl-[acp] methyl ester. 3-Ketoglutaryl-[acp] methyl ester + NADPH + H+ <=> 3-Hydroxyglutaryl-[acp] methyl ester + NADP+ (R10116, EC 1.1.1.100). Catalysed by 3-oxoacyl-[acyl-carrier protein] reductase: Cphy_0517, Cphy_3614, Cphy_3619.
4) 3-Hydroxyglutaryl-[acp] methyl ester => Enoylglutaryl-[acp] methyl ester. 3-Hydroxyglutaryl-[acp] methyl ester <=> Enoylglutaryl-[acp] methyl ester + H2O (R10117, EC 4.2.1.59). Catalysed by 3-hydroxyacyl-[acyl-carrier-protein] dehydratase: Cphy_0520.
5) Enoylglutaryl-[acp] methyl ester => Glutaryl-[acp] methyl ester. Reaction R10118. No gene is listed for this step.
6) Glutaryl-[acp] methyl ester => 3-Ketopimeloyl-[acp] methyl ester. Glutaryl-[acp] methyl ester + Malonyl-[acyl-carrier protein] <=> 3-Ketopimeloyl-[acp] methyl ester + CO2 + Acyl-carrier protein (R10119, EC 2.3.1.179). Catalysed by 3-oxoacyl-[acyl-carrier-protein] synthase II: Cphy_0518.
7) 3-Ketopimeloyl-[acp] methyl ester => 3-Hydroxypimeloyl-[acp] methyl ester. 3-Ketopimeloyl-[acp] methyl ester + NADPH + H+ <=> 3-Hydroxypimeloyl-[acp] methyl ester + NADP+ (R10120, EC 1.1.1.100). Catalysed by 3-oxoacyl-[acyl-carrier protein] reductase: Cphy_0517, Cphy_3614, Cphy_3619.
8) 3-Hydroxypimeloyl-[acp] methyl ester => Enoylpimeloyl-[acp] methyl ester. 3-Hydroxypimeloyl-[acp] methyl ester <=> Enoylpimeloyl-[acp] methyl ester + H2O (R10121, EC 4.2.1.59). Catalysed by 3-hydroxyacyl-[acyl-carrier-protein] dehydratase: Cphy_0520.
9) Enoylpimeloyl-[acp] methyl ester => Pimeloyl-[acyl-carrier protein] methyl ester. Reaction R10122. No gene is listed for this step.
10) Pimeloyl-[acyl-carrier protein] methyl ester => Pimeloyl-[acyl-carrier protein]. Reaction R09725. No gene is listed for this step.

## Further reactions
  Dethiobiotin => Biotin. Dethiobiotin + Sulfur donor + 2 S-Adenosyl-L-methionine + 2 e- + 2 H+ <=> Biotin + 2 L-Methionine + 2 5'-Deoxyadenosine (R01078, EC 2.8.1.6). Catalysed by biotin synthase: Cphy_2083.
  Biotin => Biotinyl-5'-AMP. ATP + Biotin <=> Diphosphate + Biotinyl-5'-AMP (R01074, EC 6.3.4.15). Catalysed by BirA family transcriptional regulator, biotin operon repressor / biotin---[acetyl-CoA-carboxylase] ligase: Cphy_2779.
  Biotinyl-5'-AMP => Holo-[carboxylase]. Biotinyl-5'-AMP + Apo-[carboxylase] <=> AMP + Holo-[carboxylase] (R05145, EC 6.3.4.15). Catalysed by BirA family transcriptional regulator, biotin operon repressor / biotin---[acetyl-CoA-carboxylase] ligase: Cphy_2779.
